Abcc8
Organism: Mus musculus (translated from human by orthology)
Evidence: text mining, prediction, high-throughput screens or automatic expansion of pathway diagrams; not curated as such by hand
Identifier: B2RUS7

Text-mined or predicted regulation:
1. Pdx1 (Pancreas/duodenum homeobox protein 1) induces transcription of Abcc8 [ExTRI, GEREDB; PMID 20418895, 7937976]
2. Stat1 induces transcription of Abcc8 [ExTRI, PAZAR, DoRothEA confidence D; PMID 11438703, 17158780]
3. Cebpb (CCAAT/enhancer-binding protein beta) induces transcription of Abcc8 [ExTRI; PMID 9325272]
4. Crem (cAMP-responsive element modulator) induces transcription of Abcc8 [ExTRI; PMID 22509362]
5. Foxo3 (Forkhead box protein O3) induces transcription of Abcc8 [ExTRI; PMID 16687394]
6. Hif1a (Hypoxia-inducible factor 1-alpha) induces transcription of Abcc8 [ExTRI; PMID 22086197]
7. Irf2 (Interferon regulatory factor 2) induces transcription of Abcc8 [ExTRI; PMID 10082588]
8. Jun (Transcription factor Jun) induces transcription of Abcc8 [ExTRI; PMID 2164722]
9. Neurod1 (Neurogenic differentiation factor 1) induces transcription of Abcc8 [ExTRI, GEREDB; PMID 11981044]
10. Neurog3 (Neurogenin-3) induces transcription of Abcc8 [ExTRI, GEREDB; PMID 11981044]
11. Nkrf (NF-kappa-B-repressing factor) induces transcription of Abcc8 [ExTRI; PMID 12381793]
12. Pax6 (Paired box protein Pax-6) induces transcription of Abcc8 [ExTRI; PMID 22778220]
13. Transcription factors without a cited paper, each regulates transcription of Abcc8: Cebpa, Ctcf, Egr1, Esr1, Ets1, Foxa1, Hnf4a, Tfap2c [PAZAR, DoRothEA confidence D]; Usf1 [ReMap, DoRothEA confidence D]